Organism: Picea abies

Inferred computationally, by protein orthology, from the curated rice pathway; names of forms and residue numbers follow that pathway's proteins.

Steps:

Step 1: ent-sandaracopimaradiene synthase
Equation: ent-copalyl diphosphate -> ent-sandaracopimaradiene + PPi
Takes place in: plastid stroma
Catalyst: MA_57103g0010, carbon-oxygen lyase activity, acting on phosphates (EC 4.2.3)
Where:
  ent-copalyl diphosphate = 5beta,9alpha,10alpha-labda-8(20),13-dien-15-yl diphosphate
  ent-sandaracopimaradiene = ent-sandaracopimara-8(14),15-diene

Members (1): MA_57103g0010

Pathway: Oryzalexin A-F biosynthesis
Plant Reactome R-PAB-1119371; GO: diterpene phytoalexin biosynthetic process (GO:0051502)

Parent pathway: Secondary metabolism